platelet-derived growth factor signaling pathway
Chlorocebus sabaeus, Rat Genome Database Pathway Ontology annotations

The PDGF signaling pathway plays an important role in the regulation of cell growth and survival.

Identifier: PW:0000297
Parent terms: is a growth factor signaling pathway; is a signaling pathway pertinent to development
Evidence codes: ISO sequence orthology

Genes annotated directly (1):
- JAK2 (Janus kinase 2): ISO from PID; ISO PMID:15948243

Genes annotated directly: ISO from PID (138):
ABI1, ABL1, ACTA2, ACTN4, ACTR2, ACTR3, AFDN, ARAP1, ARHGAP35, ARHGDIA, ARPC1B, ARPC2, ARPC3, ARPC4, ARPC5, BAIAP2, BCAR1, BLK, BRAF, BRK1, CAV1, CAV3, CBL, CRK, CRKL,
CSK, CSNK2A1, CTTN, CYFIP2, DNM2, DOCK4, DOK1, EIF2AK2, ELK1, EPS8, FGR, FOS, FYN, GAB1, GRB10, GRB2, HCK, HRAS, IFNG, IQGAP1, ITGAV, ITGB3, JAK1, JUN, JUND,
KSR1, LCK, LOC103243413, LRP1, LYN, MAP2K1, MAP2K2, MAP2K4, MAP2K7, MAPK1, MAPK10, MAPK3, MAPK8, MAPK9, MYC, MYOCD, NCK1, NCK2, NCKAP1, NHERF1, NHERF2, NRAS, PAG1, PAK1, PDGFA,
PDGFB, PDGFC, PDGFD, PDGFRA, PDGFRB, PIK3CA, PIK3CB, PIK3CD, PIK3CG, PIK3R1, PIK3R2, PIK3R3, PIK3R5, PIK3R6, PIN1, PLA2G4A, PLCG1, PPP2CA, PPP2R1A, PPP2R2B, PRKCA, PRKCD, PRKCE, PTEN, PTPN1,
PTPN11, PTPRJ, RAB4A, RAB5A, RAC1, RAF1, RAP1A, RAP1B, RAPGEF1, RASA1, RHOA, RPS6KA3, S1PR1, SFN, SHB, SHC1, SHF, SIPA1, SLA, SOS1, SPHK1, SRC, SRF, STAT1, STAT3,
STAT5A, TAGLN, USP6NL, VAV2, WASF2, WASL, YES1, YWHAB, YWHAE, YWHAG, YWHAH, YWHAQ, YWHAZ
